Myo-inositol biosynthesis in Pomatostomus ruficeps

Class: Polyol metabolism. Proteins placed by automatic annotation (unreviewed entries).

Sub-pathway: myo-inositol from D-glucose 6-phosphate
Step 1 of 2: inositol-3-phosphate synthase (EC 5.5.1.4). Genes: Isyna1a (POSRUF_R13860, A0A7L2T7A8)
  D-glucose 6-phosphate = 1D-myo-inositol 3-phosphate [RHEA:10716]
Step 2 of 2: inositol-phosphate phosphatase (EC 3.1.3.25). Genes: Impa2 (POSRUF_R02912, A0A7L2SZ23)
  a myo-inositol phosphate + H2O = myo-inositol + phosphate [RHEA:24056]

Not placed at a step:
Other members. Genes: Impa1 (POSRUF_R03401, A0A7L2TTF2)
